# Acarbose and validamycin biosynthesis - Marinobacterium rhizophilum
KEGG pathway mrz00525
Organism: Marinobacterium rhizophilum (Prokaryotes > Bacteria > other Gammaproteobacteria > Marinobacterium)
The steps and any description are KEGG's general ones. This genome's genes are matched to them by orthology.
Only part of this genome's gene assignments is listed here.
Class: Metabolism > Biosynthesis of other secondary metabolites

Reactions
* D-Glucose 1-phosphate => dTDP-glucose. dTTP + D-Glucose 1-phosphate <=> Diphosphate + dTDP-glucose (R02328, EC 2.7.7.24). Catalysed by glucose-1-phosphate thymidylyltransferase: rfbA (KDW95_11750).
* dTDP-glucose => dTDP-4-oxo-6-deoxy-D-glucose. dTDP-glucose <=> dTDP-4-oxo-6-deoxy-D-glucose + H2O (R06513, EC 4.2.1.46). Catalysed by dTDP-glucose 4,6-dehydratase: rfbB (KDW95_11760).
